A KEGG organism pathway
Organism: Staphylococcus casei (Prokaryotes > Bacteria > Bacilli > Staphylococcus)
Genes are placed on KEGG's reference pathway by orthology. The organism may not use every step.

Reactions
L-Aspartate => 4-Phospho-L-aspartate. ATP + L-Aspartate <=> ADP + 4-Phospho-L-aspartate (R00480, EC 2.7.2.4). Catalysed by aspartate kinase: QMO72_07560, QMO72_08015.
Sulfate => Adenylyl sulfate. ATP + Sulfate <=> Diphosphate + Adenylyl sulfate (R00529, EC 2.7.7.4). Catalysed by sulfate adenylyltransferase: sat (QMO72_12760).
Pyruvate + L-Aspartate 4-semialdehyde => (2S,4S)-4-Hydroxy-2,3,4,5-tetrahydrodipicolinate. L-Aspartate 4-semialdehyde + Pyruvate <=> (2S,4S)-4-Hydroxy-2,3,4,5-tetrahydrodipicolinate + H2O (R10147, EC 4.3.3.7). Catalysed by 4-hydroxy-tetrahydrodipicolinate synthase: dapA (QMO72_07550).
(2S,4S)-4-Hydroxy-2,3,4,5-tetrahydrodipicolinate => 2,3,4,5-Tetrahydrodipicolinate. 2,3,4,5-Tetrahydrodipicolinate + NAD+ + H2O <=> (2S,4S)-4-Hydroxy-2,3,4,5-tetrahydrodipicolinate + NADH + H+ (R04198, EC 1.17.1.8). Catalysed by 4-hydroxy-tetrahydrodipicolinate reductase: dapB (QMO72_07545).
(2S,4S)-4-Hydroxy-2,3,4,5-tetrahydrodipicolinate => 2,3,4,5-Tetrahydrodipicolinate. 2,3,4,5-Tetrahydrodipicolinate + NADP+ + H2O <=> (2S,4S)-4-Hydroxy-2,3,4,5-tetrahydrodipicolinate + NADPH + H+ (R04199, EC 1.17.1.8). Catalysed by 4-hydroxy-tetrahydrodipicolinate reductase: dapB.

Other genes on the map
QMO72_07555: aspartate-semialdehyde dehydrogenase [K00133; EC 1.2.1.11]

Name of this pathway: Monobactam biosynthesis - Staphylococcus casei
KEGG pathway scaq00261
Class: Metabolism > Biosynthesis of other secondary metabolites
